Pathway: Pyrimidine metabolism - Cryptococcus deuterogattii
KEGG pathway cdeu00240
Organism: Cryptococcus deuterogattii (Eukaryotes > Fungi > Basidiomycetes > Tremellomycetes)
Projected from a reference pathway through KEGG orthologs, so not all of it need apply to this organism.
Class: Metabolism > Nucleotide metabolism

[De novo pyrimidine biosynthesis, glutamine (+ PRPP) => UMP (module M00051, complete in this genome)]
(1) L-Glutamine => Carbamoyl phosphate. 2 ATP + L-Glutamine + HCO3- + H2O <=> 2 ADP + Orthophosphate + L-Glutamate + Carbamoyl phosphate (R00575, EC 6.3.5.5). Catalysed by carbamoyl-phosphate synthase large subunit: CNBG_4822; carbamoyl-phosphate synthase small subunit: CNBG_0557; carbamoyl-phosphate synthase / aspartate carbamoyltransferase: CNBG_9118.
(2) Carbamoyl phosphate => N-Carbamoyl-L-aspartate. Carbamoyl phosphate + L-Aspartate <=> Orthophosphate + N-Carbamoyl-L-aspartate (R01397, EC 2.1.3.2). Catalysed by carbamoyl-phosphate synthase / aspartate carbamoyltransferase: CNBG_9118.
(3) N-Carbamoyl-L-aspartate <=> (S)-Dihydroorotate. (S)-Dihydroorotate + H2O <=> N-Carbamoyl-L-aspartate (R01993, EC 3.5.2.3). Catalysed by dihydroorotase: CNBG_1197.
(4) (S)-Dihydroorotate <=> Orotate. (S)-Dihydroorotate + Quinone <=> Orotate + Hydroquinone (R01868, EC 1.3.5.2). Catalysed by dihydroorotate dehydrogenase: CNBG_3449.
(5) Orotate + 5-Phospho-alpha-D-ribose 1-diphosphate <=> Orotidine 5'-phosphate. Orotidine 5'-phosphate + Diphosphate <=> Orotate + 5-Phospho-alpha-D-ribose 1-diphosphate (R01870, EC 2.4.2.10). Catalysed by orotate phosphoribosyltransferase: CNBG_2389.
(6) Orotidine 5'-phosphate => UMP. Orotidine 5'-phosphate <=> UMP + CO2 (R00965, EC 4.1.1.23). Catalysed by orotidine-5'-phosphate decarboxylase: CNBG_4712.

[Pyrimidine deoxyribonucleotide biosynthesis, UDP => dTTP (module M00938, complete in this genome)]
(1) UDP => dUDP. dUDP + Thioredoxin disulfide + H2O <=> Thioredoxin + UDP (R02018, EC 1.17.4.1). Catalysed by ribonucleoside-diphosphate reductase subunit M1: CNBG_5348; ribonucleoside-diphosphate reductase subunit M2: CNBG_3028, CNBG_3126.
(2) dUDP <=> dUTP. ATP + dUDP <=> ADP + dUTP (R02331, EC 2.7.4.6). Catalysed by nucleoside-diphosphate kinase: CNBG_1068, CNBG_3998.
(3) dUTP => dUMP. dUTP + H2O <=> dUMP + Diphosphate (R02100, EC 3.6.1.23). Catalysed by dUTP diphosphatase: CNBG_4848.
(4) dUMP => dTMP. dUMP + 5,10-Methylenetetrahydrofolate <=> Dihydrofolate + dTMP (R02101, EC 2.1.1.45). Catalysed by thymidylate synthase: CNBG_0965.
(5) dTMP => dTDP. ATP + dTMP <=> ADP + dTDP (R02094, EC 2.7.4.9). Catalysed by dTMP kinase: CNBG_3497.
(6) dTDP <=> dTTP. ATP + dTDP <=> ADP + dTTP (R02093, EC 2.7.4.6). Catalysed by nucleoside-diphosphate kinase: CNBG_1068, CNBG_3998.

[Pyrimidine ribonucleotide biosynthesis, UMP => UDP/UTP,CDP/CTP (module M00052, complete in this genome)]
(1) UMP <=> UDP. ATP + UMP <=> ADP + UDP (R00158, EC 2.7.4.14). Catalysed by UMP-CMP kinase: CNBG_1615.
(2) UDP <=> UTP. ATP + UDP <=> ADP + UTP (R00156, EC 2.7.4.6). Catalysed by nucleoside-diphosphate kinase: CNBG_1068, CNBG_3998.
(3) UTP => CTP. ATP + UTP + Ammonia <=> ADP + Orthophosphate + CTP (R00571, EC 6.3.4.2). Catalysed by CTP synthase: CNBG_3697. Alternatively: ATP + UTP + L-Glutamine + H2O <=> ADP + Orthophosphate + CTP + L-Glutamate (R00573, EC 6.3.4.2). Catalysed by CTP synthase: CNBG_3697.
(4) CTP <=> CDP. ATP + CDP <=> ADP + CTP (R00570, EC 2.7.4.6). Catalysed by nucleoside-diphosphate kinase: CNBG_1068, CNBG_3998.

[Deoxyribonucleotide biosynthesis, ADP/GDP/CDP/UDP => dATP/dGTP/dCTP/dUTP (module M00053, complete in this genome)]
(1) ADP => dADP. dADP + Thioredoxin disulfide + H2O <=> Thioredoxin + ADP (R02017, EC 1.17.4.1). Catalysed by ribonucleoside-diphosphate reductase subunit M1: CNBG_5348; ribonucleoside-diphosphate reductase subunit M2: CNBG_3028, CNBG_3126.
(2) dADP => dATP. ATP + dADP <=> ADP + dATP (R01137, EC 2.7.4.6). Catalysed by nucleoside-diphosphate kinase: CNBG_1068, CNBG_3998.
(3) New starting compound: GDP => dGDP. dGDP + Thioredoxin disulfide + H2O <=> GDP + Thioredoxin (R02019, EC 1.17.4.1). Catalysed by ribonucleoside-diphosphate reductase subunit M1: CNBG_5348; ribonucleoside-diphosphate reductase subunit M2: CNBG_3028, CNBG_3126.
(4) dGDP => dGTP. ATP + dGDP <=> ADP + dGTP (R01857, EC 2.7.4.6). Catalysed by nucleoside-diphosphate kinase: CNBG_1068, CNBG_3998.
(5) New starting compound: CDP => dCDP. dCDP + Thioredoxin disulfide + H2O <=> Thioredoxin + CDP (R02024, EC 1.17.4.1). Catalysed by ribonucleoside-diphosphate reductase subunit M1: CNBG_5348; ribonucleoside-diphosphate reductase subunit M2: CNBG_3028, CNBG_3126.
(6) dCDP <=> dCTP. ATP + dCDP <=> ADP + dCTP (R02326, EC 2.7.4.6). Catalysed by nucleoside-diphosphate kinase: CNBG_1068, CNBG_3998.
(7) New starting compound: UDP => dUDP. Reaction R02018 (CNBG_5348, CNBG_3028, CNBG_3126), as in step 1 of module M00938.
(8) dUDP <=> dUTP. Reaction R02331 (CNBG_1068, CNBG_3998), as in step 2 of module M00938.

[Further reactions]
* 5,6-Dihydrouracil <=> 3-Ureidopropionate. 5,6-Dihydrouracil + H2O <=> 3-Ureidopropionate (R02269, EC 3.5.2.2). Catalysed by dihydropyrimidinase: CNBG_1706.
* (R)-5,6-Dihydrothymine <=> (R)-3-Ureidoisobutyrate. (R)-5,6-Dihydrothymine + H2O <=> (R)-3-Ureidoisobutyrate (R03055, EC 3.5.2.2). Catalysed by dihydropyrimidinase: CNBG_1706.
* 3-Oxopropanoate => 3-Hydroxypropanoate. 3-Hydroxypropanoate + NADP+ <=> 3-Oxopropanoate + NADPH + H+ (R09289, EC 1.1.1.-). Catalysed by 3-hydroxy acid dehydrogenase / malonic semialdehyde reductase: CNBG_0027, CNBG_3578.
* Uracil => UMP. UMP + Diphosphate <=> Uracil + 5-Phospho-alpha-D-ribose 1-diphosphate (R00966, EC 2.4.2.9). Catalysed by uracil phosphoribosyltransferase: CNBG_4048, CNBG_4055.
* UMP => Uridine. UMP + H2O <=> Uridine + Orthophosphate (R00963, EC 3.1.3.5). Catalysed by 5'-nucleotidase: CNBG_1947.
* Uridine => UMP. ATP + Uridine <=> ADP + UMP (R00964, EC 2.7.1.48). Catalysed by uridine kinase: CNBG_2238.
* Uracil <=> Pseudouridine 5'-phosphate. Uracil + D-Ribose 5-phosphate <=> Pseudouridine 5'-phosphate + H2O (R01055, EC 4.2.1.70). Catalysed by pseudouridylate synthase / pseudouridine kinase: CNBG_4273.
* Uridine => UMP. UTP + Uridine <=> UDP + UMP (R00967). Catalysed by uridine kinase: CNBG_2238.
* Uridine => UMP. GTP + Uridine <=> GDP + UMP (R00968, EC 2.7.1.48). Catalysed by uridine kinase: CNBG_2238.
* Uridine => UMP. ITP + Uridine <=> IDP + UMP (R00970). Catalysed by uridine kinase: CNBG_2238.
* Uridine => UMP. dGTP + Uridine <=> dGDP + UMP (R01880). Catalysed by uridine kinase: CNBG_2238.
* Uridine => UMP. dTTP + Uridine <=> dTDP + UMP (R02097). Catalysed by uridine kinase: CNBG_2238.
* Uridine => UMP. dCTP + Uridine <=> dCDP + UMP (R02327). Catalysed by uridine kinase: CNBG_2238.
* Uridine => UMP. dUTP + Uridine <=> dUDP + UMP (R02332). Catalysed by uridine kinase: CNBG_2238.
* UDP => UMP. UDP + H2O <=> UMP + Orthophosphate (R00155, EC 3.6.1.5). Catalysed by Golgi apyrase: CNBG_1605.
* dUMP => dUDP. ATP + dUMP <=> ADP + dUDP (R02098, EC 2.7.4.9). Catalysed by dTMP kinase: CNBG_3497.
* dUMP => Deoxyuridine. dUMP + H2O <=> Deoxyuridine + Orthophosphate (R02102, EC 3.1.3.5, 3.1.3.89). Catalysed by 5'-nucleotidase: CNBG_1947; 5'-deoxynucleotidase: CNBG_0915.
* dTMP => Thymidine. dTMP + H2O <=> Thymidine + Orthophosphate (R01569, EC 3.1.3.5, 3.1.3.89). Catalysed by 5'-nucleotidase: CNBG_1947; 5'-deoxynucleotidase: CNBG_0915.
* dTDP => dTMP. dTDP + H2O <=> dTMP + Orthophosphate (R02092, EC 3.6.1.5). Catalysed by Golgi apyrase: CNBG_1605.
* dTTP => dTDP. dTTP + H2O <=> dTDP + Orthophosphate (R02095, EC 3.6.1.5). Catalysed by Golgi apyrase: CNBG_1605.
* UTP => UDP. UTP + H2O <=> UDP + Orthophosphate (R00159, EC 3.6.1.5). Catalysed by Golgi apyrase: CNBG_1605.
* Cytosine => Uracil. Cytosine + H2O <=> Uracil + Ammonia (R00974, EC 3.5.4.1). Catalysed by cytosine/creatinine deaminase: CNBG_1313.
* Cytidine => CMP. ATP + Cytidine <=> ADP + CMP (R00513, EC 2.7.1.48). Catalysed by uridine kinase: CNBG_2238.
* CMP => Cytidine. CMP + H2O <=> Cytidine + Orthophosphate (R00511, EC 3.1.3.5). Catalysed by 5'-nucleotidase: CNBG_1947.
* Cytidine => CMP. UTP + Cytidine <=> UDP + CMP (R00516). Catalysed by uridine kinase: CNBG_2238.
* CMP <=> CDP. ATP + CMP <=> ADP + CDP (R00512, EC 2.7.4.14). Catalysed by UMP-CMP kinase: CNBG_1615.
* CDP => CMP. CDP + H2O <=> CMP + Orthophosphate (R00514, EC 3.6.1.5). Catalysed by Golgi apyrase: CNBG_1605.
* dCMP => dUMP. dCMP + H2O <=> dUMP + Ammonia (R01663, EC 3.5.4.12). Catalysed by dCMP deaminase: CNBG_6090.
* dCMP => Deoxycytidine. dCMP + H2O <=> Deoxycytidine + Orthophosphate (R01664, EC 3.1.3.5, 3.1.3.89). Catalysed by 5'-nucleotidase: CNBG_1947; 5'-deoxynucleotidase: CNBG_0915.
* dCMP <=> dCDP. ATP + dCMP <=> ADP + dCDP (R01665, EC 2.7.4.14). Catalysed by UMP-CMP kinase: CNBG_1615.
* 2'-Deoxy-5-hydroxymethylcytidine-5'-diphosphate => 2'-Deoxy-5-hydroxymethylcytidine-5'-triphosphate. 2'-Deoxy-5-hydroxymethylcytidine-5'-diphosphate + ATP <=> 2'-Deoxy-5-hydroxymethylcytidine-5'-triphosphate + ADP (R00139, EC 2.7.4.6). Catalysed by nucleoside-diphosphate kinase: CNBG_1068, CNBG_3998.
* Deoxycytidine => Deoxyuridine. Deoxycytidine + H2O <=> Deoxyuridine + Ammonia (R02485, EC 3.5.4.5). Catalysed by cytidine deaminase: CNBG_3530.
* Cytidine => CMP. GTP + Cytidine <=> GDP + CMP (R00517, EC 2.7.1.48). Catalysed by uridine kinase: CNBG_2238.
* Cytidine => CMP. dATP + Cytidine <=> dADP + CMP (R01548). Catalysed by uridine kinase: CNBG_2238.
* Cytidine => Uridine. Cytidine + H2O <=> Uridine + Ammonia (R01878, EC 3.5.4.5). Catalysed by cytidine deaminase: CNBG_3530.
* Cytidine => CMP. dGTP + Cytidine <=> dGDP + CMP (R02091). Catalysed by uridine kinase: CNBG_2238.
* Cytidine => CMP. dCTP + Cytidine <=> dCDP + CMP (R02371). Catalysed by uridine kinase: CNBG_2238.
* Cytidine => CMP. dUTP + Cytidine <=> dUDP + CMP (R02372). Catalysed by uridine kinase: CNBG_2238.
* CTP => CDP. CTP + H2O <=> CDP + Orthophosphate (R00569, EC 3.6.1.5). Catalysed by Golgi apyrase: CNBG_1605.
* 5-Methylcytosine => Thymine. 5-Methylcytosine + H2O <=> Thymine + Ammonia (R01411, EC 3.5.4.1). Catalysed by cytosine/creatinine deaminase: CNBG_1313.
* Pseudouridine => Pseudouridine 5'-phosphate. ATP + Pseudouridine <=> ADP + Pseudouridine 5'-phosphate (R03315, EC 2.7.1.83). Catalysed by pseudouridylate synthase / pseudouridine kinase: CNBG_4273.

[Modules complete in this genome]
* De novo pyrimidine biosynthesis, glutamine (+ PRPP) => UMP (M00051)
* Pyrimidine ribonucleotide biosynthesis, UMP => UDP/UTP,CDP/CTP (M00052)
* Deoxyribonucleotide biosynthesis, ADP/GDP/CDP/UDP => dATP/dGTP/dCTP/dUTP (M00053)
* Pyrimidine deoxyribonucleotide biosynthesis, UDP => dTTP (M00938)
